Organism: endosymbiont of Galathealinum brachiosum. Proteins placed by automatic annotation (unreviewed entries).

Sub-pathway: pyridoxal 5'-phosphate from pyridoxine 5'-phosphate
Step 1 of 1: pyridoxal 5'-phosphate synthase (EC 1.4.3.5). Genes: pdxH (DIZ80_02805, A0A370DJ78)
  pyridoxine 5'-phosphate + O2 = pyridoxal 5'-phosphate + H2O2 [RHEA:15149]
  pyridoxamine 5'-phosphate + O2 + H2O = pyridoxal 5'-phosphate + H2O2 + NH4(+) [RHEA:15817]

Pathway: pyridoxal 5'-phosphate salvage (cofactor metabolism) in endosymbiont of Galathealinum brachiosum.
